Integrin signaling - Montipora foliosa
KEGG pathway mfoo04518
Organism: Montipora foliosa (Eukaryotes > Animals > other Eumetazoa > Cnidarians)
Genes are placed on KEGG's reference pathway by orthology. The organism may not use every step.
Only part of this genome's gene assignments is listed here.

Interactions and regulation (reference wiring, genes placed by orthology)
* 137974992 [LAMA3_5] group (137974992 [LAMA3_5], 137992733 [LAMB1], 138011421 [LAMB2], 137993398 [LAMC1]) activates 138012582 [ITGB1].
* 137968216 [COL1A]/137967931 [COL2A] activates 138012582 [ITGB1].
* 137974992 [LAMA3_5] group activates 138012582 [ITGB1].
* 137968216 [COL1A]/137967931 [COL2A] activates 138012582 [ITGB1].
* 137974992 [LAMA3_5] group activates 138012582 [ITGB1].
* 137974992 [LAMA3_5] group activates 138012582 [ITGB1].
* 137968216 [COL1A]/137967931 [COL2A] activates 138012582 [ITGB1].
* 137968216 [COL1A]/137967931 [COL2A] activates 138012582 [ITGB1].
* 137974992 [LAMA3_5] group activates the complex of 138012582 [ITGB1] + 138012800 [ITGA7].
* 137968216 [COL1A] group (137968216 [COL1A], 137967931 [COL2A], 137974992 [LAMA3_5], 137992733 [LAMB1], 138011421 [LAMB2], 137993398 [LAMC1]) activates the complex of 138012582 [ITGB1] + 138012475 [ITGA4]/138012800 [ITGA7]/137967267 [ITGA8].
* The complex of 138012582 [ITGB1] + 138012475 [ITGA4]/138012800 [ITGA7]/137967267 [ITGA8] activates 138011572 [FLNA], 138008169 [TLN], 138000089 [VCL], 137974909 [PXN], 137981208 [ACTN1_4], 137978601 [FERMT2], the complex of 138003711 [PARV] + 137992630 [LIMS1_2] + 138000115 [ILK] and 137974751 [PTK2].
* 137974909 [PXN] activates 138010871 [ACTB_G1].
* 138000089 [VCL] activates 138010871 [ACTB_G1].
* 138008169 [TLN] activates 138010871 [ACTB_G1].
* 138011572 [FLNA] activates 138010871 [ACTB_G1].
* The complex of 138003711 [PARV] + 137992630 [LIMS1_2] + 138000115 [ILK] activates 138010871 [ACTB_G1].
* 137981208 [ACTN1_4] activates 138010871 [ACTB_G1].
* 138000115 [ILK] inhibits 137982067 [GSK3B] by phosphorylation.
* 138000115 [ILK] activates 137984960 [AKT] by phosphorylation.
* 137984960 [AKT] activates 137998072 [MTOR] by phosphorylation.
* 137982067 [GSK3B] inhibits 137996705 [CTNNB1] by phosphorylation.
* 137996705 [CTNNB1] indirectly activates 138007178 [CCND2].
* 137972146 [RAC1] indirectly activates 138010871 [ACTB_G1].
* 137997749 [CDC42] indirectly activates 138010871 [ACTB_G1].

Genes
* 137996705: catenin beta 1 [K02105]
* 137982067: glycogen synthase kinase 3 beta [K03083; EC 2.7.11.26]
* 137972146: Ras-related C3 botulinum toxin substrate 1 [K04392]
* 137997749: cell division control protein 42 homolog [K04393]
* 138011572: filamin-A-like isoform X1 [K04437]
* 137984960: RAC serine/threonine-protein kinase [K04456; EC 2.7.11.1]
* 137975170: vascular endothelial growth factor C/D [K05449]
* 137993398: laminin subunit gamma-1-like [K05635]
* 137992733: laminin, beta 1 [K05636]
* 138010871: LOW QUALITY PROTEIN: actin-15B-like [K05692]
* 137981208: actinin alpha 1/4 [K05699]
* 138000089: vinculin [K05700]
* 138012582: integrin beta 1 [K05719]
* 137974751: focal adhesion kinase 1 [K05725; EC 2.7.10.2]
* 137974909: paxillin [K05760]
* 137968216: collagen alpha-2(I) chain-like [K06236]
* 137974992: laminin, alpha 3/5 [K06240]
* 138011421: laminin, beta 2 [K06243]
* 138008169: talin [K06271]
* 138000115: integrin-linked kinase [K06272; EC 2.7.11.1]
* 138003711: parvin [K06275]
* 138012475: integrin alpha 4 [K06483]
* 138012800: integrin alpha-6-like [K06583]
* 137967267: integrin alpha 8 [K06584]
* 137998072: serine/threonine-protein kinase mTOR [K07203; EC 2.7.11.1]
* 138007178: G1/S-specific cyclin-D2 [K10151]
* 137978601: kindlin 2 [K17083]
* 137967931: collagen type II alpha [K19719]
* 137992630: LIM and senescent cell antigen-like-containing domain protein 1/2 [K23354]
